Pinene, camphor and geraniol degradation - Mycobacterium liflandii
KEGG pathway mli00907
Organism: Mycobacterium liflandii (Prokaryotes > Bacteria > Actinomycetota > Mycobacterium)
The steps and any description are KEGG's general ones. This genome's genes are matched to them by orthology.
Class: Metabolism > Metabolism of terpenoids and polyketides

[Reactions]
3-Hydroxy-3-(4-methylpent-3-en-1-yl)glutaryl-CoA => 7-Methyl-3-oxo-6-octenoyl-CoA. 3-Hydroxy-3-(4-methylpent-3-en-1-yl)glutaryl-CoA <=> 7-Methyl-3-oxo-6-octenoyl-CoA + Acetate (R08090, EC 4.1.3.4). Catalysed by hydroxymethylglutaryl-CoA lyase: MULP_01607.
7-Methyl-3-oxo-6-octenoyl-CoA => 5-Methylhex-4-enoyl-CoA. 7-Methyl-3-oxo-6-octenoyl-CoA + CoA <=> 5-Methylhex-4-enoyl-CoA + Acetyl-CoA (R08091, EC 2.3.1.16). Catalysed by acetyl-CoA acyltransferase: ltp1_1 (MULP_00127), fadA6_4 (MULP_01485), ltp1 (MULP_02089), fadA6_3 (MULP_04516), fadA6_2 (MULP_04963), MULP_05018, fadA5 (MULP_05285), fadA6_1 (MULP_05303).
(2E)-5-Methylhexa-2,4-dienoyl-CoA => 3-Hydroxy-5-methylhex-4-enoyl-CoA. (2E)-5-Methylhexa-2,4-dienoyl-CoA + H2O <=> 3-Hydroxy-5-methylhex-4-enoyl-CoA (R08093, EC 4.2.1.17). Catalysed by enoyl-CoA hydratase: echA17 (MULP_01816), MULP_03330, echA8 (MULP_04611); 3-hydroxyacyl-CoA dehydrogenase / enoyl-CoA hydratase / 3-hydroxybutyryl-CoA epimerase: fadB (MULP_04892).
3-Hydroxy-5-methylhex-4-enoyl-CoA => 5-Methyl-3-oxo-4-hexenoyl-CoA. 3-Hydroxy-5-methylhex-4-enoyl-CoA + NAD+ <=> 5-Methyl-3-oxo-4-hexenoyl-CoA + NADH + H+ (R08094, EC 1.1.1.35). Catalysed by 3-hydroxyacyl-CoA dehydrogenase / enoyl-CoA hydratase / 3-hydroxybutyryl-CoA epimerase: fadB.
5-Methyl-3-oxo-4-hexenoyl-CoA => 3-Methylcrotonyl-CoA. 5-Methyl-3-oxo-4-hexenoyl-CoA + CoA <=> 3-Methylcrotonyl-CoA + Acetyl-CoA (R08095, EC 2.3.1.16). Catalysed by acetyl-CoA acyltransferase: ltp1_1, fadA6_4, ltp1, fadA6_3, fadA6_2, MULP_05018, fadA5, fadA6_1.
cis-2-Methyl-5-isopropylhexa-2,5-dienoyl-CoA => 3-Hydroxy-2,6-dimethyl-5-methylene-heptanoyl-CoA. cis-2-Methyl-5-isopropylhexa-2,5-dienoyl-CoA + H2O <=> 3-Hydroxy-2,6-dimethyl-5-methylene-heptanoyl-CoA (R06411, EC 4.2.1.17). Catalysed by enoyl-CoA hydratase: echA17, MULP_03330, echA8; 3-hydroxyacyl-CoA dehydrogenase / enoyl-CoA hydratase / 3-hydroxybutyryl-CoA epimerase: fadB.
trans-2-Methyl-5-isopropylhexa-2,5-dienoyl-CoA => 3-Hydroxy-2,6-dimethyl-5-methylene-heptanoyl-CoA. trans-2-Methyl-5-isopropylhexa-2,5-dienoyl-CoA + H2O <=> 3-Hydroxy-2,6-dimethyl-5-methylene-heptanoyl-CoA (R06412, EC 4.2.1.17). Catalysed by enoyl-CoA hydratase: echA17, MULP_03330, echA8; 3-hydroxyacyl-CoA dehydrogenase / enoyl-CoA hydratase / 3-hydroxybutyryl-CoA epimerase: fadB.
